One subsystem of EMBL GEMs Lysinibacillus manganicus DSM 26584, a genome-scale metabolic model of Lysinibacillus manganicus DSM 26584: 18 reactions and 12 genes.
The model file names no subsystems; reactions are grouped by the subsystem or pathway that their identifiers have in BiGG, VMH, KEGG or MetaCyc, so a group may be only a fragment of its pathway.

- D-Alanyl-D-alanine + H2O => 2 D-Alanine in the cytosol. D-alanine-D-alanine dipeptidase (EC 3.4.13.22), encoded by WP_036182928.1 or WP_081976218.1.
- L-alanine-L-glutamate + H2O => L-Alanine + L-Glutamate in the cytosol. L-alanyl-gamma-L-glutamate peptidase (EC 3.4.13.18), encoded by WP_036186688.1.
- H2O + Two disacharide linked murein units, pentapeptide crosslinked tetrapeptide (A2pm->D-ala) (middle of chain) => Two linked disacharide pentapeptide and tetrapeptide murein units (uncrosslinked, middle of chain) in the periplasm. Murein D,D-endopeptidase (murein5px4p) (periplasm), encoded by WP_036190525.1.
- H2O + Three disacharide linked murein units (tetrapeptide crosslinked tetrapeptide (A2pm->D-ala) & tetrapeptide corsslinked tetrapeptide (A2pm->D-ala)) (middle of chain) => Three disacharide linked murein units (tetrapeptide crosslinked tetrapeptide (A2pm->D-ala), one uncrosslinked tetrapaptide) (middle of chain) in the periplasm. Murein D,D-endopeptidase (murein4px4px4p) (periplasm), encoded by WP_036190525.1.
- Three disacharide linked murein units (tetrapeptide crosslinked tetrapeptide (A2pm->D-ala), one uncrosslinked tetrapaptide) (middle of chain) => N-Acetyl-D-glucosamine(anhydrous)N-Acetylmuramyl-tetrapeptide + Two disacharide linked murein units, tetrapeptide corsslinked tetrapeptide (A2pm->D-ala) (middle of chain) in the periplasm. Murein lytic transglycosylase (murein4px4p4p) (periplasm), encoded by WP_036181992.1 or WP_052124048.1.
- N-Acetyl-D-glucosamine(anhydrous)N-Acetylmuramyl-tetrapeptide [periplasm] + H+ [periplasm] => N-Acetyl-D-glucosamine(anhydrous)N-Acetylmuramyl-tetrapeptide [cytosol] + H+ [cytosol]. GlcNAc-anhMurNAc tetrapeptide transport in via proton symport (periplasm), no gene assigned.
- N-Acetyl-D-glucosamine(anhydrous)N-Acetylmuramyl-tetrapeptide + H2O => D-Alanine + N-Acetyl-D-glucosamine(anhydrous)N-Acetylmuramyl-tripeptide in the cytosol. N-Acetyl-D-glucosamine(anhydrous)N-Acetylmuramyl-tetrapeptide L,D-carboxypeptidase, encoded by WP_036185904.1.
- N-Acetyl-D-glucosamine(anhydrous)N-Acetylmuramyl-tripeptide + H2O => N-Acetyl-D-glucosamine + 1,6-anhydrous-N-Acetylmuramyl-tripeptide in the cytosol. N-Acetyl-D-glucosamine(anhydrous)N-Acetylmuramyl-tripeptide beta -1,4-N-acetylglucosaminidase, no gene assigned.
- N-Acetyl-D-glucosamine + ATP => N-Acetyl-D-glucosamine 6-phosphate + ADP + H+ in the cytosol. N-acetylglucosamine kinase (EC 2.7.1.59), no gene assigned.
- 1,6-anhydrous-N-Acetylmuramyl-tripeptide + H2O => L-alanine-D-glutamate-meso-2,6-diaminoheptanedioate + 1,6-anhydrous-N-Acetylmuramate in the cytosol. Anhydrous-N-Acetylmuramyl-tripeptide amidase, no gene assigned.
- L-alanine-D-glutamate-meso-2,6-diaminoheptanedioate + ATP + UDP-N-acetylmuramate => ADP + H+ + Phosphate + UDP-N-acetylmuramoyl-L-alanyl-D-gamma-glutamyl-meso-2,6-diaminopimelate in the cytosol. UDP-N-acetylmuramate:L-alanyl-gamma-D-glutamyl-meso-diaminopimelate ligase, no gene assigned.
- 1,6-anhydrous-N-Acetylmuramate + ATP + H2O => N-acetylmuramate 6-phosphate + ADP + H+ in the cytosol. 1,6-anhydrous-N-Acetylmuramate kinase, encoded by WP_036187880.1.
- H2O + Two disacharide linked murein units, tetrapeptide corsslinked tetrapeptide (A2pm->D-ala) (middle of chain) => Two linked disacharide tetrapeptide murein units (uncrosslinked, middle of chain) in the periplasm. Murein D,D-endopeptidase (murein4px4p) (periplasm), encoded by WP_036190525.1.
- Two linked disacharide tetrapeptide murein units (uncrosslinked, middle of chain) => 2 N-Acetyl-D-glucosamine(anhydrous)N-Acetylmuramyl-tetrapeptide in the periplasm. Murein lytic transglycosylase (murein4p4p) (periplasm), encoded by WP_036181992.1 or WP_052124048.1.
- H2O + Two disacharide linked murein units, pentapeptide corsslinked tripeptide (A2pm->A2pm) (middle of chain) => Two linked disacharide pentapeptide and tripeptide murein units (uncrosslinked, middle of chain) in the periplasm. Murein L,D-endopeptidase (murein5px3p) (periplasm), encoded by WP_036188163.1 or WP_036188631.1 or WP_036189701.1 or WP_052123938.1.
- Two linked disacharide tetrapeptide and tripeptide murein units (uncrosslinked, middle of chain) => N-Acetyl-D-glucosamine(anhydrous)N-Acetylmuramyl-tripeptide + N-Acetyl-D-glucosamine(anhydrous)N-Acetylmuramyl-tetrapeptide in the periplasm. Murein lytic transglycosylase (murein4p3p) (periplasm), encoded by WP_036181992.1 or WP_052124048.1.
- N-Acetyl-D-glucosamine(anhydrous)N-Acetylmuramyl-tripeptide + H2O => L-alanine-D-glutamate-meso-2,6-diaminoheptanedioate + N-Acetyl-D-glucosamine(anhydrous)N-Acetylmuramic acid in the periplasm. N-Acetyl-D-glucosamine(anhydrous)N-Acetylmuramyl-tripeptide amidase (periplasm), no gene assigned.
- Two linked disacharide tripeptide murein units (uncrosslinked, middle of chain) => 2 N-Acetyl-D-glucosamine(anhydrous)N-Acetylmuramyl-tripeptide in the periplasm. Murein lytic transglycosylase (murein3p3p) (periplasm), encoded by WP_036181992.1 or WP_052124048.1.

Genes: WP_036185904.1, WP_036182928.1, WP_081976218.1, WP_036187880.1, WP_036186688.1, WP_036190525.1, WP_036188163.1, WP_036188631.1, WP_036189701.1, WP_052123938.1, WP_036181992.1, WP_052124048.1

Subsystem: Murein Recycling